Organism: Homo sapiens
Modification: phosphorylation
Evidence: text mining, prediction, high-throughput screens or automatic expansion of pathway diagrams; not curated as such by hand; the effect may be indirect

Proteins and sites reported downstream:
STAT1: Tyr701 [REACH; PMID 22235337]
STAT3: Tyr705 [REACH; PMID 19716605, 31864417]; Ser727 [REACH; PMID 31864417]

Upstream protein: IL11
Protein name: Interleukin-11